L4mf_union_c (haecon-GEM): Vitamin D metabolism
Organism: Haemonchus contortus
16 reactions and 5 genes.

- calcidiol + H+ + NADPH + O2 -> 23s,25-dihydroxyvitamin D3 + H2O + NADP+ in the cytosol. MAR02129 (EC 1.14.13.-), encoded by V3C99_013139 or V3C99_015041 or V3C99_015153 or V3C99_015162.
- 23s,25-dihydroxyvitamin D3 + H+ + NADH + O2 -> 23S,25,26-trihydroxyvitamin D3 + H2O + NAD+ in the cytosol. MAR02131 (EC 1.14.13.-), encoded by V3C99_013139 or V3C99_015041 or V3C99_015153 or V3C99_015162.
- 23S,25,26-trihydroxyvitamin D3 + O2 -> 25-hydroxyvitamin D3-26,23-lactol + H2O2 in the cytosol. MAR02133 (EC 1.14.13.-), encoded by V3C99_013139 or V3C99_015041 or V3C99_015153 or V3C99_015162.
- 25-hydroxyvitamin D3-26,23-lactol + O2 -> 25-hydroxyvitamin D3-26,23-lactone + H2O2 in the cytosol. MAR02135 (EC 1.14.13.-), encoded by V3C99_013139 or V3C99_015041 or V3C99_015153 or V3C99_015162.
- calcidiol + H+ + NADPH + O2 -> 23s,25-dihydroxyvitamin D3 + H2O + NADP+ in the mitochondria. MAR02130 (EC 1.14.13.-), encoded by V3C99_013139 or V3C99_015041 or V3C99_015153 or V3C99_015162.
- 23s,25-dihydroxyvitamin D3 + H+ + NADH + O2 -> 23S,25,26-trihydroxyvitamin D3 + H2O + NAD+ in the mitochondria. MAR02132 (EC 1.14.13.-), encoded by V3C99_013139 or V3C99_015041 or V3C99_015153 or V3C99_015162.
- 23S,25,26-trihydroxyvitamin D3 + O2 -> 25-hydroxyvitamin D3-26,23-lactol + H2O2 in the mitochondria. MAR02134 (EC 1.14.13.-), encoded by V3C99_013139 or V3C99_015041 or V3C99_015153 or V3C99_015162.
- 25-hydroxyvitamin D3-26,23-lactol + O2 -> 25-hydroxyvitamin D3-26,23-lactone + H2O2 in the mitochondria. MAR02136 (EC 1.14.13.-), encoded by V3C99_013139 or V3C99_015041 or V3C99_015153 or V3C99_015162.
- calcidiol + H+ + NADPH + O2 -> (24R)-24,25-dihydroxycalciol + H2O + NADP+ in the cytosol. MAR02137 (EC 1.14.13.126), encoded by V3C99_012602.
- (24R)-24,25-dihydroxycalciol + H+ + NADH + O2 -> calcitetrol + H2O + NAD+ in the cytosol. MAR02139 (EC 1.14.13.126), encoded by V3C99_012602.
- calcitetrol + H+ + NADPH + O2 -> 24-oxo-1alpha,25-dihydroxyvitamin D3 + 2 H2O + NADP+ in the cytosol. MAR02142 (EC 1.14.13.-), encoded by V3C99_013139 or V3C99_015041 or V3C99_015153 or V3C99_015162.
- 24-oxo-1alpha,25-dihydroxyvitamin D3 + H+ + NADPH + O2 -> 24-oxo-1alpha,23,25-trihydroxyvitamin D3 + H2O + NADP+ in the cytosol. MAR02144 (EC 1.14.13.-), encoded by V3C99_013139 or V3C99_015041 or V3C99_015153 or V3C99_015162.
- calcidiol + H+ + NADPH + O2 -> (24R)-24,25-dihydroxycalciol + H2O + NADP+ in the mitochondria. MAR02138 (EC 1.14.13.126), encoded by V3C99_012602.
- (24R)-24,25-dihydroxycalciol + H+ + NADPH + O2 -> calcitetrol + H2O + NADP+ in the mitochondria. MAR08006, no gene assigned.
- calcitetrol + H+ + NADPH + O2 -> 24-oxo-1alpha,25-dihydroxyvitamin D3 + 2 H2O + NADP+ in the mitochondria. MAR02143 (EC 1.14.13.-), encoded by V3C99_013139 or V3C99_015041 or V3C99_015153 or V3C99_015162.
- 24-oxo-1alpha,25-dihydroxyvitamin D3 + H+ + NADPH + O2 -> 24-oxo-1alpha,23,25-trihydroxyvitamin D3 + H2O + NADP+ in the mitochondria. MAR02145 (EC 1.14.13.-), encoded by V3C99_013139 or V3C99_015041 or V3C99_015153 or V3C99_015162.